Urea cycle in Treponema peruense

Class: Nitrogen metabolism. Proteins placed by automatic annotation (unreviewed entries).

Sub-pathway: L-ornithine and urea from L-arginine
Step 1 of 1: arginase (EC 3.5.3.1). Genes: rocF (IWA51_00080, A0A7T3RDE9)
  L-arginine + H2O = urea + L-ornithine [RHEA:20569]
